DTMP biosynthesis via salvage pathway in Paracoccus gahaiensis

Class: Pyrimidine metabolism. Proteins placed by automatic annotation (unreviewed entries).

Sub-pathway: dTMP from thymine
Step 1 of 2: thymidine phosphorylase (EC 2.4.2.4); pyrimidine-nucleoside phosphorylase (EC 2.4.2.2). Genes: deoA (FA743_01145, A0A4U0REN7)
  thymidine + phosphate = 2-deoxy-alpha-D-ribose 1-phosphate + thymine [RHEA:16037]
